Organism: Vicia faba var. faba

Inferred computationally, by protein orthology, from the curated rice pathway; names of forms and residue numbers follow that pathway's proteins.

Steps:

Step 1. thiosulfate+hydrogen cyanide->sulfite+thiocyanate
HCN + thiosulfate -> H2SO3 + thiocyanate
Compartment: cytosol
Catalysed by: Homologues of thiosulfate sulfurtransferase, thiosulfate-cyanide sulfurtransferase activity (EC 2.8.1.1)
Where:
  HCN = hydrogen cyanide
  H2SO3 = sulfurous acid
  Homologues of thiosulfate sulfurtransferase = any of Vfaba.Hedin2.R1.1g192320, Vfaba.Hedin2.R1.4g007280

Participating genes (2): Vfaba.Hedin2.R1.1g192320, Vfaba.Hedin2.R1.4g007280

These steps make up the pathway: Thiosulfate disproportionation III (rhodanese)
Plant Reactome R-VFA-1119581; GO: sulfur compound metabolic process (GO:0006790)

Parent pathway: Inorganic nutrients metabolism